# Polyamine metabolism > polyamine degradation > FAD-dependent polyamine oxidase activities

Organism: Malus domestica
Source: MapMan bin assignment (PLAZA 5.0)

Polyamine metabolism > polyamine degradation > FAD-dependent polyamine oxidase activities > cytosolic polyamine oxidase (PAO1) (2):
- MD02G1306200
- MD07G1018400

Polyamine metabolism > polyamine degradation > FAD-dependent polyamine oxidase activities > peroxisomal polyamine oxidase (PAO2/3/4) (3):
- MD09G1145900
- MD09G1280300
- MD17G1287500

Polyamine metabolism > polyamine degradation > FAD-dependent polyamine oxidase activities > polyamine oxidase (PAO5) (4):
MD01G1012400, MD02G1079400, MD15G1206900, MD16G1255500

Identifier: 8.5.2
Parent bin: Polyamine metabolism > polyamine degradation
Child terms with annotated genes: Polyamine metabolism > polyamine degradation > FAD-dependent polyamine oxidase activities > cytosolic polyamine oxidase (PAO1) (2); Polyamine metabolism > polyamine degradation > FAD-dependent polyamine oxidase activities > peroxisomal polyamine oxidase (PAO2/3/4) (3); Polyamine metabolism > polyamine degradation > FAD-dependent polyamine oxidase activities > polyamine oxidase (PAO5) (4)
